Organism: Rheinheimera pacifica. Proteins placed by automatic annotation (unreviewed entries).

Member: 3-deoxy-D-manno-octulosonic acid kinase (EC 2.7.1.166); lipid IVA 3-deoxy-D-manno-octulosonic acid transferase (EC 2.4.99.12). Genes: kdkA (SAMN05660691_03390, A0A1H6N643)
  an alpha-Kdo-(2->6)-lipid IVA + ATP = a 4-O-phospho-alpha-Kdo-(2->6)-lipid IVA + ADP + H(+) [RHEA:74271]
  lipid IVA (E. coli) + CMP-3-deoxy-beta-D-manno-octulosonate = alpha-Kdo-(2->6)-lipid IVA (E. coli) + CMP + H(+) [RHEA:28066]

Pathway: LPS core biosynthesis (bacterial outer membrane biogenesis) in Rheinheimera pacifica.
